Organism: Streptococcus bovimastitidis. Proteins placed by automatic annotation (unreviewed entries).

Sub-pathway: D-ribose 5-phosphate from D-ribulose 5-phosphate (non-oxidative stage)
Step 1 of 1: ribose-5-phosphate isomerase (EC 5.3.1.6). Genes: rpiA (A9Q68_01920, A0A1L8MNT0)
  aldehydo-D-ribose 5-phosphate = D-ribulose 5-phosphate [RHEA:14657]

Sub-pathway: D-glyceraldehyde 3-phosphate and beta-D-fructose 6-phosphate from D-ribose 5-phosphate and D-xylulose 5-phosphate (non-oxidative stage)
Step 2 of 3: transaldolase (EC 2.2.1.2). Genes: tal (A9Q68_05940, A0A1L8ML97)
  D-sedoheptulose 7-phosphate + D-glyceraldehyde 3-phosphate = D-erythrose 4-phosphate + beta-D-fructose 6-phosphate [RHEA:17053]

Pathway: pentose phosphate pathway (carbohydrate degradation) in Streptococcus bovimastitidis.
